MapMan bin: Redox homeostasis > singlet oxygen-induced signalling > EXECUTER-cleavage protease (FtsH2)
Species: Cucumis sativus
Database: MapMan bin assignment (MapMan store resource 536)
Identifier: 10.8.2
Parent bin: Redox homeostasis > singlet oxygen-induced signalling

Genes assigned to this bin (2):
- csav3_5g038040
- csav3_7g005790
